Pathway: Glycerolipid metabolism - Paraperibacillus esterisolvens
KEGG pathway pest00561
Organism: Paraperibacillus esterisolvens (Prokaryotes > Bacteria > Bacilli > Paraperibacillus)
Derived from the reference map by orthology, which does not show that the pathway is active here.
Only part of this genome's gene assignments is listed here.
Class: Metabolism > Lipid metabolism

Reactions
  Glycerol => sn-Glycerol 3-phosphate. ATP + Glycerol <=> ADP + sn-Glycerol 3-phosphate (R00847, EC 2.7.1.30). Catalysed by glycerol kinase: glpK (V1501_11955), glpK (V1501_18200).
  Diglucosyldiacylglycerol => Glycerophosphoglycoglycerolipid. Phosphatidylglycerol + Diglucosyldiacylglycerol <=> 1,2-Diacyl-sn-glycerol + Glycerophosphoglycoglycerolipid (R05081, EC 2.7.8.20). Catalysed by lipoteichoic acid synthase: V1501_04815.
  alpha-Kojibiosyldiacylglycerol => Glycerophosphoglycoglycerolipid. Phosphatidylglycerol + alpha-Kojibiosyldiacylglycerol <=> 1,2-Diacyl-sn-glycerol + Glycerophosphoglycoglycerolipid (R10849, EC 2.7.8.20). Catalysed by lipoteichoic acid synthase: V1501_04815.
  Glycerone => Glycerone phosphate. Phosphoenolpyruvate + Glycerone <=> Pyruvate + Glycerone phosphate (R01012, EC 2.7.1.121). Catalysed by phosphoenolpyruvate---glycerone phosphotransferase subunit DhaK: dhaK (V1501_09080); phosphoenolpyruvate---glycerone phosphotransferase subunit DhaL: dhaL (V1501_09085); phosphoenolpyruvate---glycerone phosphotransferase subunit DhaM: dhaM (V1501_09090).
  Acyl-[acyl-carrier protein] => Acyl phosphate. Acyl-[acyl-carrier protein] + Orthophosphate <=> Acyl phosphate + Acyl-carrier protein (R12240, EC 2.3.1.274). Catalysed by phosphate acyltransferase: plsX (V1501_07180).
